EMBL GEMs Desulfovermiculus halophilus DSM 18834: Nucleotide Salvage Pathway
Organism: Desulfovermiculus halophilus DSM 18834
78 reactions and 38 genes.
The model file names no subsystems; reactions are grouped by the subsystem or pathway that their identifiers have in BiGG, VMH, KEGG or MetaCyc, so a group may be only a fragment of its pathway.

1. Adenylate kinase (ADK1), EC 2.7.4.3
   AMP + ATP <-> 2 ADP  (cytosol)
   Genes: WP_027370750.1

2. Adentylate kinase (GTP) (ADK3), EC 2.7.4.4
   AMP + GTP <-> ADP + GDP  (cytosol)
   Genes: WP_027370750.1

3. ATP amine hydrolysis (spontaneous) (ATPHs), EC 3.5.4.18
   ATP + H+ + H2O -> ITP + Ammonium  (cytosol)
   Genes: none (spontaneous)

4. Adentylate kinase (ITP) (ADK4)
   AMP + ITP <-> ADP + IDP  (cytosol)
   Genes: WP_027370750.1

5. Nucleoside triphosphate pyrophosphorylase (itp) (NTPP9), EC 3.6.1.8
   H2O + ITP -> H+ + IMP + Diphosphate  (cytosol)
   Genes: WP_027370266.1 or WP_051564272.1

6. 5'-nucleotidase (IMP) (NTD11), EC 3.1.3.5
   H2O + IMP -> Inosine + Phosphate  (cytosol)
   Genes: WP_027369656.1

7. Inosine hydrolase (INSH), EC 3.2.2.8
   H2O + Inosine -> Hypoxanthine + D-Ribose  (cytosol)
   Genes: WP_027370065.1

8. Hypoxanthine phosphoribosyltransferase (Hypoxanthine) (HXPRT), EC 2.4.2.8
   Hypoxanthine + 5-Phospho-alpha-D-ribose 1-diphosphate -> IMP + Diphosphate  (cytosol)
   Genes: WP_034621100.1

9. Purine-nucleoside phosphorylase (Inosine) (PUNP5), EC 2.4.2.15
   Inosine + Phosphate <-> Hypoxanthine + Alpha-D-Ribose 1-phosphate  (cytosol)
   Genes: WP_027370662.1

10. Purine-nucleoside phosphorylase (Deoxyinosine) (PUNP6), EC 2.4.2.4
   Deoxyinosine + Phosphate <-> 2-Deoxy-D-ribose 1-phosphate + Hypoxanthine  (cytosol)
   Genes: WP_027370662.1

11. Deoxyuridine phosphorylase (DURIPP), EC 2.4.2.4
   Deoxyuridine + Phosphate <-> 2-Deoxy-D-ribose 1-phosphate + Uracil  (cytosol)
   Genes: WP_027370662.1

12. Purine-nucleoside phosphorylase (Deoxyadenosine) (PUNP2), EC 2.4.2.1
   Deoxyadenosine + Phosphate <-> 2-Deoxy-D-ribose 1-phosphate + Adenine  (cytosol)
   Genes: WP_027370662.1

13. Purine-nucleoside phosphorylase (Deoxyguanosine) (PUNP4), EC 2.4.2.4
   Deoxyguanosine + Phosphate <-> 2-Deoxy-D-ribose 1-phosphate + Guanine  (cytosol)
   Genes: WP_027370662.1

14. Guanine phosphoribosyltransferase (GUAPRT), EC 2.4.2.8
   Guanine + 5-Phospho-alpha-D-ribose 1-diphosphate -> GMP + Diphosphate  (cytosol)
   Genes: WP_034621100.1

15. Guanylate kinase (GMP:ATP) (GK1), EC 2.7.4.8
   ATP + GMP <-> ADP + GDP  (cytosol)
   Genes: WP_027369304.1

16. 5'-nucleotidase (GMP) (NTD9), EC 3.1.3.5
   GMP + H2O -> Guanosine + Phosphate  (cytosol)
   Genes: WP_027369656.1

17. Purine-nucleoside phosphorylase (Guanosine) (PUNP3), EC 2.4.2.15
   Guanosine + Phosphate <-> Guanine + Alpha-D-Ribose 1-phosphate  (cytosol)
   Genes: WP_027370662.1

18. Purine-nucleoside phosphorylase (Adenosine) (PUNP1), EC 2.4.2.1
   Adenosine + Phosphate <-> Adenine + Alpha-D-Ribose 1-phosphate  (cytosol)
   Genes: WP_027370662.1

19. Purine-nucleoside phosphorylase (Xanthosine) (PUNP7), EC 2.4.2.1
   Phosphate + Xanthosine <-> Alpha-D-Ribose 1-phosphate + Xanthine  (cytosol)
   Genes: WP_027370662.1

20. Xanthine phosphoribosyltransferase (XPPT), EC 2.4.2.8
   5-Phospho-alpha-D-ribose 1-diphosphate + Xanthine -> Diphosphate + Xanthosine 5'-phosphate  (cytosol)

21. 5'-nucleotidase (XMP) (NTD10), EC 3.1.3.5
   H2O + Xanthosine 5'-phosphate -> Phosphate + Xanthosine  (cytosol)
   Genes: WP_027369656.1

22. Xanthosine hydrolase (XTSNH), EC 3.2.2.1
   H2O + Xanthosine -> D-Ribose + Xanthine  (cytosol)
   Genes: WP_027370065.1

23. Uracil phosphoribosyltransferase (UPPRT), EC 2.4.2.9
   5-Phospho-alpha-D-ribose 1-diphosphate + Uracil -> Diphosphate + UMP  (cytosol)
   Genes: WP_027370696.1

24. 5'-nucleotidase (UMP) (NTD2), EC 3.1.3.5
   H2O + UMP -> Phosphate + Uridine  (cytosol)
   Genes: WP_027369656.1

25. UMP kinase (UMPK), EC 2.7.4.4
   ATP + UMP <-> ADP + UDP  (cytosol)
   Genes: WP_027369516.1 or WP_051564530.1

26. Cytosine deaminase (CSND), EC 3.5.4.1
   Cytosine + H+ + H2O -> Ammonium + Uracil  (cytosol)
   Genes: WP_084287896.1

27. Cytidylate kinase (CMP) (CYTK1), EC 2.7.4.25
   ATP + CMP <-> ADP + CDP  (cytosol)
   Genes: WP_051564530.1

28. Nucleoside-diphosphate kinase (ATP:CDP) (NDPK3), EC 2.7.4.6
   ATP + CDP <-> ADP + CTP  (cytosol)
   Genes: WP_027369353.1 or WP_027370750.1

29. Nucleoside triphosphate pyrophosphorylase (ctp) (NTPP4), EC 3.6.1.8
   CTP + H2O -> CMP + H+ + Diphosphate  (cytosol)
   Genes: WP_051564241.1 or WP_051564272.1 or WP_084287763.1

30. Ribonucleoside triphosphate reductase  CTP (RNTR3), EC 1.17.4.2
   CTP + Reduced thioredoxin -> DCTP + H2O + Oxidized thioredoxin  (cytosol)
   Genes: WP_034622243.1

31. Nucleoside-diphosphate kinase (ATP:dCDP) (NDPK7), EC 2.7.4.6
   ATP + DCDP <-> ADP + DCTP  (cytosol)
   Genes: WP_027369353.1 or WP_027370750.1

32. Nucleoside triphosphate pyrophosphorylase (dctp) (NTPP3), EC 3.6.1.65
   DCTP + H2O -> DCMP + H+ + Diphosphate  (cytosol)
   Genes: WP_051564241.1 or WP_051564272.1 or WP_084287763.1

33. Cytidylate kinase (dCMP) (CYTK2), EC 2.7.4.25
   ATP + DCMP <-> ADP + DCDP  (cytosol)
   Genes: WP_051564530.1

34. 5'-nucleotidase (dCMP) (NTD3), EC 3.1.3.89
   DCMP + H2O -> Deoxycytidine + Phosphate  (cytosol)
   Genes: WP_027369656.1

35. Pyruvate kinase(4) (PYK4), EC 2.7.1.40
   CDP + H+ + Phosphoenolpyruvate -> CTP + Pyruvate  (cytosol)
   Genes: WP_027369628.1

36. Ribonucleoside-diphosphate reductase (CDP) (RNDR3), EC 1.17.4.1
   CDP + Reduced thioredoxin -> DCDP + H2O + Oxidized thioredoxin  (cytosol)
   Genes: WP_027369772.1 or WP_051564520.1

37. Diguanylate cyclase (DGUNC)
   2 GTP -> 2 Diphosphate + Cyclic diguanosine monophosphate  (cytosol)
   Genes: WP_027369708.1 or WP_027370287.1 or WP_027370865.1 or WP_027371082.1 or WP_027371412.1 or WP_034621891.1 or WP_051564400.1 or WP_051564401.1 or WP_051564681.1 or WP_084288522.1

38. GTP amine hydrolysis (spontaneous) (GTPHs)
   GTP + H+ + H2O -> Ammonium + XTP  (cytosol)
   Genes: none (spontaneous)

39. Nucleoside triphosphate pyrophosphorylase (xtp) (NTPP11), EC 3.6.1.66
   H2O + XTP -> H+ + Diphosphate + Xanthosine 5'-phosphate  (cytosol)
   Genes: WP_027370266.1

40. Linear diguanylate phosphodiesterase (LDGUNPD)
   H2O + 5-Phosphoguanylyl(3->5)guanosine -> 2 GMP + H+  (cytosol)

41. Nucleoside-diphosphate kinase (ATP:GDP) (NDPK1), EC 2.7.4.6
   ATP + GDP <-> ADP + GTP  (cytosol)
   Genes: WP_027369353.1 or WP_027370750.1

42. Nucleoside-diphosphate kinase (ATP:UDP) (NDPK2), EC 2.7.4.6
   ATP + UDP <-> ADP + UTP  (cytosol)
   Genes: WP_027369353.1 or WP_027370750.1

43. Nucleoside triphosphate pyrophosphorylase (utp) (NTPP8), EC 3.6.1.8
   H2O + UTP -> H+ + Diphosphate + UMP  (cytosol)
   Genes: WP_051564272.1

44. Ribonucleoside triphosphate reductase  UTP (RNTR4), EC 1.17.4.2
   Reduced thioredoxin + UTP -> DUTP + H2O + Oxidized thioredoxin  (cytosol)
   Genes: WP_034622243.1

45. DUTP diphosphatase (DUTPDP), EC 3.6.1.23
   DUTP + H2O -> DUMP + H+ + Diphosphate  (cytosol)
   Genes: WP_027369703.1

46. 5'-nucleotidase (dUMP) (NTD1), EC 3.1.3.89
   DUMP + H2O -> Deoxyuridine + Phosphate  (cytosol)
   Genes: WP_027369656.1

47. Deoxyuridine kinase (ATP:Deoxyuridine) (DURIK1), EC 2.7.1.21
   ATP + Deoxyuridine -> ADP + DUMP + H+  (cytosol)

48. Thymidylate synthase (TMDS), EC 2.1.1.45
   DUMP + 5,10-Methylenetetrahydrofolate -> 7,8-Dihydrofolate + DTMP  (cytosol)
   Genes: WP_027370162.1 or WP_027371031.1

49. DTMP kinase (DTMPK), EC 2.7.4.9
   ATP + DTMP <-> ADP + DTDP  (cytosol)
   Genes: WP_027369657.1

50. Nucleoside-diphosphate kinase (ATP:dTDP) (NDPK4), EC 2.7.4.6
   ATP + DTDP <-> ADP + DTTP  (cytosol)
   Genes: WP_027369353.1 or WP_027370750.1

51. Nucleoside triphosphate pyrophosphorylase (dttp) (NTPP7), EC 3.6.1.19
   DTTP + H2O -> DTMP + H+ + Diphosphate  (cytosol)
   Genes: WP_051564272.1

52. 5'-nucleotidase (dTMP) (NTD5), EC 3.1.3.89
   DTMP + H2O -> Phosphate + Thymidine  (cytosol)
   Genes: WP_027369656.1

53. Thymidine kinase (ATP:thymidine) (TMDK1), EC 2.7.1.21
   ATP + Thymidine -> ADP + DTMP + H+  (cytosol)

54. Uridylate kinase (dUMP) (URIDK2r), EC 2.7.4.9
   ATP + DUMP <-> ADP + DUDP  (cytosol)
   Genes: WP_051564530.1

55. Nucleoside-diphosphate kinase (ATP:dUDP) (NDPK6), EC 2.7.4.6
   ATP + DUDP <-> ADP + DUTP  (cytosol)
   Genes: WP_027369353.1 or WP_027370750.1

56. Nicotinate-nucleotide adenylyltransferase (NNATr), EC 2.7.7.18
   ATP + H+ + Nicotinate D-ribonucleotide <-> Deamino-NAD+ + Diphosphate  (cytosol)
   Genes: WP_034622160.1 or WP_084287871.1

57. 5'-nucleotidase (CMP) (NTD4), EC 3.1.3.91
   CMP + H2O -> Cytidine + Phosphate  (cytosol)
   Genes: WP_027369656.1

58. 5'-nucleotidase (AMP) (NTD7), EC 3.1.3.5
   AMP + H2O -> Adenosine + Phosphate  (cytosol)
   Genes: WP_027369656.1

59. Adenosine deaminase (ADA), EC 3.5.4.4
   Adenosine + H+ + H2O -> Inosine + Ammonium  (cytosol)
   Genes: WP_084288088.1

60. Adenosine kinase (ADNK1), EC 2.7.1.74
   Adenosine + ATP -> ADP + AMP + H+  (cytosol)
   Genes: WP_027370750.1 or WP_027370851.1

61. Nucleoside triphosphate pyrophosphorylase (gtp) (NTPP2), EC 3.6.1.8
   GTP + H2O -> GMP + H+ + Diphosphate  (cytosol)
   Genes: WP_051564241.1 or WP_051564272.1

62. Nucleoside triphosphate pyrophosphorylase (atp) (NTPP6), EC 3.6.1.8
   ATP + H2O -> AMP + H+ + Diphosphate  (cytosol)
   Genes: WP_051564272.1

63. Pyruvate kinase(2) (PYK2), EC 2.7.1.40
   H+ + Phosphoenolpyruvate + UDP -> Pyruvate + UTP  (cytosol)
   Genes: WP_027369628.1

64. Pyruvate kinase(3) (PYK3), EC 2.7.1.40
   GDP + H+ + Phosphoenolpyruvate -> GTP + Pyruvate  (cytosol)
   Genes: WP_027369628.1

65. Ribonucleoside-diphosphate reductase (ADP) (RNDR1), EC 1.17.4.1
   ADP + Reduced thioredoxin -> DADP + H2O + Oxidized thioredoxin  (cytosol)
   Genes: WP_027369772.1 or WP_051564520.1

66. Deoxyadenylate kinase (DADK), EC 2.7.4.3
   ATP + DAMP <-> ADP + DADP  (cytosol)
   Genes: WP_027370750.1 or WP_034623144.1

67. Nucleoside-diphosphate kinase (ATP:dADP) (NDPK8), EC 2.7.4.6
   ATP + DADP <-> ADP + DATP  (cytosol)
   Genes: WP_027369353.1 or WP_027370750.1

68. Nucleoside triphosphate pyrophosphorylase (datp) (NTPP5), EC 3.6.1.19
   DATP + H2O -> DAMP + H+ + Diphosphate  (cytosol)
   Genes: WP_051564272.1

69. 5'-nucleotidase (dAMP) (NTD6), EC 3.1.3.89
   DAMP + H2O -> Deoxyadenosine + Phosphate  (cytosol)
   Genes: WP_027369656.1

70. Deoxyadenosine deaminase (DADA), EC 3.5.4.4
   Deoxyadenosine + H+ + H2O -> Deoxyinosine + Ammonium  (cytosol)

71. Ribonucleoside-diphosphate reductase (GDP) (RNDR2), EC 1.17.4.1
   GDP + Reduced thioredoxin -> DGDP + H2O + Oxidized thioredoxin  (cytosol)
   Genes: WP_027369772.1 or WP_051564520.1

72. Deoxyguanylate kinase (dGMP:ATP) (DGK1), EC 2.7.4.8
   ATP + DGMP <-> ADP + DGDP  (cytosol)
   Genes: WP_027369304.1

73. Nucleoside-diphosphate kinase (ATP:dGDP) (NDPK5), EC 2.7.4.6
   ATP + DGDP <-> ADP + DGTP  (cytosol)
   Genes: WP_027369353.1 or WP_027370750.1

74. Nucleoside triphosphate pyrophosphorylase (dgtp) (NTPP1), EC 3.6.1.19
   DGTP + H2O -> DGMP + H+ + Diphosphate  (cytosol)
   Genes: WP_051564241.1 or WP_051564272.1

75. 5'-nucleotidase (dGMP) (NTD8), EC 3.1.3.89
   DGMP + H2O -> Deoxyguanosine + Phosphate  (cytosol)
   Genes: WP_027369656.1

76. Ribonucleoside-diphosphate reductase (UDP) (RNDR4), EC 1.17.4.1
   Reduced thioredoxin + UDP -> DUDP + H2O + Oxidized thioredoxin  (cytosol)
   Genes: WP_027369772.1 or WP_051564520.1

77. Ribonucleoside triphosphate reductase  ATP (RNTR1), EC 1.17.4.2
   ATP + Reduced thioredoxin -> DATP + H2O + Oxidized thioredoxin  (cytosol)
   Genes: WP_034622243.1

78. Ribonucleoside triphosphate reductase  GTP (RNTR2), EC 1.17.4.2
   GTP + Reduced thioredoxin -> DGTP + H2O + Oxidized thioredoxin  (cytosol)
   Genes: WP_034622243.1

Genes: WP_084288088.1, WP_027370750.1, WP_027370851.1, WP_084287896.1, WP_051564530.1, WP_034623144.1, WP_027369304.1, WP_027369708.1, WP_027370287.1, WP_027370865.1, WP_027371082.1, WP_027371412.1, WP_034621891.1, WP_051564400.1, WP_051564401.1, WP_051564681.1, WP_084288522.1, WP_027369657.1, WP_027370662.1, WP_027369703.1, WP_034621100.1, WP_027370065.1, WP_027369353.1, WP_034622160.1, WP_084287871.1, WP_027369656.1, WP_051564241.1, WP_051564272.1, WP_027370266.1, WP_084287763.1, WP_027369628.1, WP_027369772.1, WP_051564520.1, WP_034622243.1, WP_027370162.1, WP_027371031.1, WP_027369516.1, WP_027370696.1